Biosynthesis of aspirin-triggered D-series resolvins

Organism: Rattus norvegicus
Source: Reactome R-RNO-9020265; GO: long-chain fatty acid biosynthetic process (GO:0042759)

Inferred computationally, by protein orthology, from the curated human pathway; names of forms and residue numbers follow that pathway's proteins.

References, PMID: 25359497, 20708099

Parent pathway: Biosynthesis of DHA-derived SPMs

Steps in order:

(1) GPX4-2 reduces 17(R)-Hp-DHA to 17(R)-HDHA
Inputs: 2 GSH + 17(R)-Hp-DHA
Outputs: 17(R)-HDHA + GSSG + H2O
Takes place in: cytosol
Enzyme or catalyst: GPX4-2, phospholipid-hydroperoxide glutathione peroxidase activity (EC 1.11.1.12)
Where:
  GSH = glutathionate(1-)
  17(R)-Hp-DHA = (4Z,7Z,10Z,13Z,15E,17R,19Z)-17-hydroperoxydocosahexaenoic acid
  17(R)-HDHA = 17(R)-HDoHE(1-)
  GSSG = glutathione disulfide(2-)
References, PMID: 24170573, 23201771, 8605014, 20436486
Follows, from another pathway: Ac-PTGS2 dimer oxidises DHA to 17(R)-Hp-DHA (in Biosynthesis of DHA-derived SPMs)
Next: step 2, step 5

(2) ALOX5 oxidises 17(R)-HDHA to 7(S)-Hp-17(R)-HDHA
Inputs: 17(R)-HDHA + O2
Outputs: 7(S)-Hp-17(R)-HDHA
Takes place in: cytosol
Enzyme or catalyst: ALOX5(1-674), oxidoreductase activity, acting on single donors with incorporation of molecular oxygen (EC 1.13)
Where:
  7(S)-Hp-17(R)-HDHA = 7(S)-hydroperoxy-17(R)-hydroxydocosahexaenoic acid
References, PMID: 12391014
Next: step 3

(3) ALOX5 dehydrogenates 7(S)-Hp-17R-HDHA to 7S(8)-epoxy-17R-HDHA
Inputs: NADP+ + 7(S)-Hp-17(R)-HDHA
Outputs: NADPH + 7S(8)-epoxy-17(R)-HDHA
Takes place in: cytosol
Enzyme or catalyst: ALOX5(1-674), oxidoreductase activity, acting on single donors with incorporation of molecular oxygen (EC 1.13)
Where:
  7S(8)-epoxy-17(R)-HDHA = 7S,8S-epoxy-17R-hydroxydocosahexaenoic acid
References, PMID: 12391014, 6322165
Next: step 4

(4) LTA4H:Zn2+ hydrolyses 7S(8)-epoxy-17(R)-HDHA to AT-RvD1 or AT-RvD2
Inputs: 7S(8)-epoxy-17(R)-HDHA + H2O
Outputs: AT-RvD1, AT-RvD2
Takes place in: cytosol
Enzyme or catalyst: LTA4H:Zn2+, epoxide hydrolase activity (EC 3.3.2.10)
Where:
  AT-RvD1, AT-RvD2 = any of AT-RvD1, AT-RvD2
  AT-RvD1 = aspirin-triggered resolvin D1
  AT-RvD2 = aspirin-triggered resolvin D2
  LTA4H:Zn2+ = complex of Zn2+, LTA4H
References, PMID: 12391014, 19865173, 17244615, 2995393, 18437155

(5) ALOX5 oxidises 17(R)-HDHA to 4(S)-Hp-17(R)-HDHA
Inputs: 17(R)-HDHA + O2
Outputs: 4(S)-Hp-17(R)-HDHA
Takes place in: cytosol
Enzyme or catalyst: ALOX5(1-674), oxidoreductase activity, acting on single donors with incorporation of molecular oxygen (EC 1.13)
Where:
  4(S)-Hp-17(R)-HDHA = 4(S)-hydroperoxy-17(R)-hydroxydocosahexaenoic acid
References, PMID: 12391014
Next: step 6

(6) ALOX5 dehydrogenates 4(S)-Hp-17(R)-HDHA to 4S(5)-epoxy-17(R)-HDHA
Inputs: 4(S)-Hp-17(R)-HDHA + NADP+
Outputs: 4S(5)-epoxy-17(R)-HDHA + NADPH
Takes place in: cytosol
Enzyme or catalyst: ALOX5(1-674), oxidoreductase activity, acting on single donors with incorporation of molecular oxygen (EC 1.13)
Where:
  4S(5)-epoxy-17(R)-HDHA = 4S(5)-epoxy-17R-hydroxydocosahexaenoic acid
References, PMID: 12391014, 6322165
Next: step 7

(7) LTA4H:Zn2+ hydrolyses 4S(5)-epoxy-17(R)-HDHA to AT-RvD3 or AT-RvD4
Inputs: 4S(5)-epoxy-17(R)-HDHA + H2O
Outputs: AT-RvD3, AT-RvD4
Takes place in: cytosol
Enzyme or catalyst: LTA4H:Zn2+, epoxide hydrolase activity (EC 3.3.2.10)
Where:
  AT-RvD3, AT-RvD4 = any of AT-RvD3, AT-RvD4
  AT-RvD3 = aspirin-triggered resolvin D3
  AT-RvD4 = aspirin-triggered resolvin D4
References, PMID: 23438748, 26743932, 12391014, 28980694, 2995393, 18437155

Members (3): Alox5, Gpx4, Lta4h